Organism: Psychrobacillus vulpis. Proteins placed by automatic annotation (unreviewed entries).

Sub-pathway: D-glyceraldehyde 3-phosphate and acetaldehyde from 2-deoxy-alpha-D-ribose 1-phosphate
Step 2 of 2: deoxyribose-phosphate aldolase (EC 4.1.2.4). Genes: deoC (FG384_13785, A0A544TP90)
  2-deoxy-D-ribose 5-phosphate = D-glyceraldehyde 3-phosphate + acetaldehyde [RHEA:12821]

Pathway: 2-deoxy-D-ribose 1-phosphate degradation (carbohydrate degradation) in Psychrobacillus vulpis.
